# Protein translocation > mitochondrion > inner mitochondrion membrane TIM translocation system > phosphatase component Tim50

Organism: Pisum sativum
Source: MapMan bin assignment (PLAZA 5.0)

Genes assigned to this bin (1):
- Psat2g008080

Identifier: 23.2.3.7
Parent bin: Protein translocation > mitochondrion > inner mitochondrion membrane TIM translocation system
